One subsystem of EMBL GEMs Ectothiorhodospira haloalkaliphila ATCC 51935, a genome-scale metabolic model of Ectothiorhodospira haloalkaliphila ATCC 51935: 9 reactions and 5 genes.
The model file names no subsystems; reactions are grouped by the subsystem or pathway that their identifiers have in BiGG, VMH, KEGG or MetaCyc, so a group may be only a fragment of its pathway.

- Dopamine + H2O + O2 => 3,4-Dihydroxyphenylacetaldehyde + Hydrogen peroxide + Ammonium in the periplasm. 4-(2-Aminoethyl)-1,2-benzenediol:oxygen oxidoreductase(deaminating)(flavin-containing) (EC 1.4.99.4), no gene assigned.
- Agmatine + H2O => H+ + Ammonium + N-Carbamoylputrescine in the cytosol. Agmatine deaminase (EC 3.5.3.12), encoded by WP_025281286.1.
- 2 H+ + 2 H2O + N-Carbamoylputrescine => Bicarbonate + Ammonium + Putrescine in the cytosol. N-carbamoylputrescine amidohydrolase, encoded by WP_025281939.1.
- Allantoin + H2O => Allantoate + H+ in the cytosol. Allantoinase (EC 3.5.2.5), no gene assigned.
- CO2 + 5,10-Methylenetetrahydrofolate + NADH + Ammonium => Glycine + NAD+ + 5,6,7,8-Tetrahydrofolate in the cytosol. GLYCL 2 (EC 2.1.2.10), encoded by WP_025282553.1.
- H+ + Nitrous oxide + NADH => H2O + NAD+ + Nitrogen in the cytosol. Nitrous oxide reductase (nadh) (EC 1.7.99.6), encoded by WP_025280833.1.
- Menaquinol 8 [cytosol] + 2 Nitric oxide [periplasm] => Menaquinone 8 [cytosol] + H2O [periplasm] + Nitrous oxide [periplasm]. Nitric Oxide reductase (cytochrome b) periplasmic, no gene assigned.
- 3 Menaquinol 8 [cytosol] + 2 H+ [periplasm] + Nitrite [periplasm] => 3 Menaquinone 8 [cytosol] + 2 H2O [periplasm] + Ammonium [periplasm]. Nitrite Reductase (Menaquinole-8, periplasm), no gene assigned.
- 2 H+ + H2O + (-)-Ureidoglycolate => CO2 + Glyoxylate + 2 Ammonium in the cytosol. Ureidoglycolate hydrolase (EC 3.5.3.19), encoded by WP_025281627.1.

Genes: WP_025281286.1, WP_025281939.1, WP_025282553.1, WP_025280833.1, WP_025281627.1

Subsystem: Nitrogen metabolism